MapMan bin: RNA processing > mRNA silencing > transacting siRNA pathway > regulatory protein (CLSY3/4)
Species: Helianthus annuus
Database: MapMan bin assignment (PLAZA 5.0)
Identifier: 16.9.1.2
Parent bin: RNA processing > mRNA silencing > transacting siRNA pathway

Genes assigned to this bin (5):
HanXRQChr14g0457471, HanXRQChr14g0457431, HanXRQChr14g0457461, HanXRQChr14g0457451, HanXRQChr06g0167171
